Phospholipid metabolism in Rhodococcus spelaei

Class: Lipid metabolism. Proteins placed by automatic annotation (unreviewed entries).

Other members. Genes: pgsA (FK531_21840, A0A541AZ82)
